Organism: Salvia bowleyana
Source: MapMan bin assignment (PLAZA 5.0)

Genes assigned to this bin (1):
- SalBow6G1009

MapMan bin: RNA processing > organelle machinery > RNA modification > C-to-U RNA editing > PPR-type RNA editing factor activities > RNA editing factor (MEF9)
Identifier: 16.11.3.3.4.7
Parent bin: RNA processing > organelle machinery > RNA modification > C-to-U RNA editing > PPR-type RNA editing factor activities
